A KEGG organism pathway
Organism: Dyella sp. GSA-30 (Prokaryotes > Bacteria > other Gammaproteobacteria > Dyella)
Derived from the reference map by orthology, which does not show that the pathway is active here.

Reaction sequence 1
1. D-Glucose 1-phosphate => dTDP-glucose. dTTP + D-Glucose 1-phosphate <=> Diphosphate + dTDP-glucose (R02328, EC 2.7.7.24). Catalysed by glucose-1-phosphate thymidylyltransferase: rmlA (DYGSA30_16480).
2. dTDP-glucose => dTDP-4-oxo-6-deoxy-D-glucose. dTDP-glucose <=> dTDP-4-oxo-6-deoxy-D-glucose + H2O (R06513, EC 4.2.1.46). Catalysed by dTDP-glucose 4,6-dehydratase: rfbB (DYGSA30_16490).
3. dTDP-4-oxo-6-deoxy-D-glucose <=> dTDP-4-dehydro-beta-L-rhamnose (R06514, EC 5.1.3.13). Catalysed by dTDP-4-dehydrorhamnose 3,5-epimerase: rmlC (DYGSA30_16470).
4. dTDP-4-dehydro-beta-L-rhamnose => dTDP-L-rhamnose. dTDP-L-rhamnose + NADP+ <=> dTDP-4-dehydro-beta-L-rhamnose + NADPH + H+ (R02777, EC 1.1.1.133). Catalysed by dTDP-4-dehydrorhamnose reductase: rmlD (DYGSA30_16460).

Name of this pathway: Polyketide sugar unit biosynthesis - Dyella sp. GSA-30
KEGG pathway dyg00523
Class: Metabolism > Metabolism of terpenoids and polyketides

Modules complete in this genome
- dTDP-L-Rha biosynthesis, Glc-1P => dTDP-L-Rha (M00793)
